MapMan bin: Cellular respiration > oxidative phosphorylation > cytochrome c oxidase complex > accessory assembly components
Species: Brassica rapa
Database: MapMan bin assignment (PLAZA 5.0)
Identifier: 2.4.5.2
Parent bin: Cellular respiration > oxidative phosphorylation > cytochrome c oxidase complex
Child terms with annotated genes: Cellular respiration > oxidative phosphorylation > cytochrome c oxidase complex > accessory assembly components > component COX11 (3); Cellular respiration > oxidative phosphorylation > cytochrome c oxidase complex > accessory assembly components > component COX14 (1); Cellular respiration > oxidative phosphorylation > cytochrome c oxidase complex > accessory assembly components > component COX15 (1); Cellular respiration > oxidative phosphorylation > cytochrome c oxidase complex > accessory assembly components > component COX16 (2); Cellular respiration > oxidative phosphorylation > cytochrome c oxidase complex > accessory assembly components > component COX17 (1); Cellular respiration > oxidative phosphorylation > cytochrome c oxidase complex > accessory assembly components > membrane insertase component COX18/Oxa1 (3); Cellular respiration > oxidative phosphorylation > cytochrome c oxidase complex > accessory assembly components > component COX19 (3); Cellular respiration > oxidative phosphorylation > cytochrome c oxidase complex > accessory assembly components > component SURF1 (2); Cellular respiration > oxidative phosphorylation > cytochrome c oxidase complex > accessory assembly components > metallochaperone component HCC/SCO1 (4)

Cellular respiration > oxidative phosphorylation > cytochrome c oxidase complex > accessory assembly components > component COX11 (3):
BraA09t42212Z, BraA08t35664Z, BraA10t42397Z

Cellular respiration > oxidative phosphorylation > cytochrome c oxidase complex > accessory assembly components > component COX14 (1):
BraA06t25058Z

Cellular respiration > oxidative phosphorylation > cytochrome c oxidase complex > accessory assembly components > component COX15 (1):
- BraA10t43427Z

Cellular respiration > oxidative phosphorylation > cytochrome c oxidase complex > accessory assembly components > component COX16 (2):
- BraA08t33036Z
- BraA08t34379Z

Cellular respiration > oxidative phosphorylation > cytochrome c oxidase complex > accessory assembly components > component COX17 (1):
BraA06t23355Z

Cellular respiration > oxidative phosphorylation > cytochrome c oxidase complex > accessory assembly components > membrane insertase component COX18/Oxa1 (3):
- BraA02t09128Z
- BraA03t11780Z
- BraA06t25816Z

Cellular respiration > oxidative phosphorylation > cytochrome c oxidase complex > accessory assembly components > component COX19 (3):
BraA02t06670Z, BraA07t30774Z, BraA07t31192Z

Cellular respiration > oxidative phosphorylation > cytochrome c oxidase complex > accessory assembly components > component SURF1 (2):
BraA05t22021Z, BraA01t03712Z

Cellular respiration > oxidative phosphorylation > cytochrome c oxidase complex > accessory assembly components > metallochaperone component HCC/SCO1 (4):
BraSC256t45935Z, BraA08t34294Z, BraA03t12797Z, BraA01t00070Z
